Pathway: Base excision repair - Streptococcus hillyeri
KEGG pathway shil03410
Organism: Streptococcus hillyeri (Prokaryotes > Bacteria > Bacilli > Streptococcus)
Projected from a reference pathway through KEGG orthologs, so not all of it need apply to this organism.
Only part of this genome's gene assignments is listed here.
Class: Genetic Information Processing > Replication and repair

Base excision repair (BER) is the predominant DNA damage repair pathway for the processing of small base lesions, derived from oxidation and alkylation damages. BER is normally defined as DNA repair initiated by lesion-specific DNA glycosylases and completed by either of the two sub-pathways: short-patch BER where only one nucleotide is replaced and long-patch BER where 2-13 nucleotides are replaced. Each sub-pathway of BER relies on the formation of protein complexes that assemble at the site of the DNA lesion and facilitate repair in a coordinated fashion. This process of complex formation appears to provide an increase in specificity and efficiency to the BER pathway, thereby facilitating the maintenance of genome integrity by preventing the accumulation of highly toxic repair intermediates.

## Genes
* nth (AB6M99_04630): endonuclease III [K10773; EC 3.2.2.-, 4.2.99.18]
